Pathway: Phosphotransferase system (PTS) - Microbacterium azadirachtae
KEGG pathway maza02060
Organism: Microbacterium azadirachtae (Prokaryotes > Bacteria > Actinomycetota > Microbacterium)
The steps and any description are KEGG's general ones. This genome's genes are matched to them by orthology.
Class: Environmental Information Processing > Membrane transport

[Interactions and regulation (reference wiring, genes placed by orthology)]
  ptsP activates NFX31_05090 [ptsH]/NFX31_05105 [ptsH] by phosphorylation.
  NFX31_05090 [ptsH]/NFX31_05105 [ptsH] activates NFX31_05095 [celA] and NFX31_05075 [cmtB]/NFX31_05080 [mtlA] by phosphorylation.
  NFX31_05075 [cmtB]/NFX31_05080 [mtlA] is linked to D-Mannitol 1-phosphate (relation type not given).
  NFX31_05095 [celA] is linked to N,N'-Diacetylchitobiose 6'-phosphate/6-Phospho-beta-D-glucosyl-(1,4)-D-glucose (relation type not given).
  Mannitol is linked to NFX31_05075 [cmtB]/NFX31_05080 [mtlA] (relation type not given).
  Cellobiose/Chitobiose is linked to NFX31_05095 [celA] (relation type not given).

[Genes]
  ptsP (NFX31_04565): phosphoenolpyruvate--protein phosphotransferase [K08483; EC 2.7.3.9]
  ptsP (NFX31_05085): phosphoenolpyruvate--protein phosphotransferase [K08483; EC 2.7.3.9]
  NFX31_05090: HPr family phosphocarrier protein [K02784]
  NFX31_05105: HPr family phosphocarrier protein [K02784]
  NFX31_05075: PTS sugar transporter subunit IIA [K02798; EC 2.7.1.197]
  NFX31_05080: PTS mannitol transporter subunit IICB [K02800; EC 2.7.1.197]
  NFX31_05095: hypothetical protein [K02760; EC 2.7.1.196, 2.7.1.205]
